Organism: Cyanidioschyzon merolae
Source: MapMan bin assignment (Mercator4 X4, Ensembl Plants 39)

Genes assigned to this bin (1):
- CYME_CMD159C (similar to separin)

MapMan bin: Protein degradation > peptidase families > cysteine-type peptidase activities > AESP caspase-related protease separase
Identifier: 19.5.1.9
Parent bin: Protein degradation > peptidase families > cysteine-type peptidase activities
